# Selenocompound metabolism - Chryseobacterium oranimense
KEGG pathway cora00450
Organism: Chryseobacterium oranimense (Prokaryotes > Bacteria > Bacteroidota > Chryseobacterium)
Projected from a reference pathway through KEGG orthologs, so not all of it need apply to this organism.
Class: Metabolism > Metabolism of other amino acids

[Reactions]
- L-Selenocysteine => L-Alanine + Hydrogen selenide. L-Selenocysteine + Reduced acceptor <=> Hydrogen selenide + L-Alanine + Acceptor (R03599, EC 4.4.1.16). Catalysed by cysteine desulfurase / selenocysteine lyase: N0B40_14865.
- Selenate => Adenylyl selenate. ATP + Selenate <=> Diphosphate + Adenylyl selenate (R04929, EC 2.7.7.4). Catalysed by sulfate adenylyltransferase subunit 1: N0B40_15465; sulfate adenylyltransferase subunit 2: cysD (N0B40_15470).
- Se-Methyl-L-selenocysteine => Methaneselenol. Se-Methyl-L-selenocysteine + H2O <=> Pyruvate + Ammonia + Methaneselenol (R09366, EC 4.4.1.1). Catalysed by cystathionine gamma-lyase: N0B40_01165.
- Selenohomocysteine => L-Selenomethionine. Selenohomocysteine + 5-Methyltetrahydropteroyltri-L-glutamate <=> L-Selenomethionine + Tetrahydropteroyltri-L-glutamate (R09365, EC 2.1.1.13, 2.1.1.14). Catalysed by 5-methyltetrahydrofolate--homocysteine methyltransferase: metH (N0B40_13100), N0B40_13110; 5-methyltetrahydropteroyltriglutamate--homocysteine methyltransferase: metE (N0B40_04775).
- L-Selenomethionine => Methaneselenol. L-Selenomethionine + H2O <=> Methaneselenol + Ammonia + 2-Oxobutanoate (R04770, EC 4.4.1.1, 4.4.1.11). Catalysed by cystathionine gamma-lyase: N0B40_01165; methionine-gamma-lyase: N0B40_09390.
- L-Selenomethionine => Selenomethionyl-tRNA(Met). ATP + L-Selenomethionine + tRNA(Met) <=> AMP + Diphosphate + Selenomethionyl-tRNA(Met) (R04773, EC 6.1.1.10). Catalysed by methionyl-tRNA synthetase: metG (N0B40_08450).
- Selenite => Hydrogen selenide. Hydrogen selenide + 3 NADP+ + 3 H2O <=> Selenite + 3 NADPH + 5 H+ (R03596, EC 1.8.1.9). Catalysed by thioredoxin reductase (NADPH): trxB (N0B40_08015), N0B40_11120.
- Methylselenic acid => Methaneselenol. 2 NADPH + 2 H+ + Methylselenic acid <=> 2 NADP+ + 2 H2O + Methaneselenol (R09372, EC 1.8.1.9). Catalysed by thioredoxin reductase (NADPH): trxB, N0B40_11120.
